# Protein processing in endoplasmic reticulum - Halalkaliarchaeum desulfuricum
KEGG pathway hdf04141
Organism: Halalkaliarchaeum desulfuricum (Prokaryotes > Archaea > Methanobacteriota > Halalkaliarchaeum)
The steps and any description are KEGG's general ones. This genome's genes are matched to them by orthology.
Class: Genetic Information Processing > Folding, sorting and degradation

## Genes
- aglB (AArcSl_1480): dolichyl-diphosphooligosaccharide---protein glycosyltransferase [K07151; EC 2.4.99.18]
- secE (AArcSl_1217): protein transport protein SEC61 subunit gamma and related proteins [K07342]
- AArcSl_1551: HSP20 family protein [K13993]
- AArcSl_3031: hsp20-type chaperone [K13993]
